# Hedgehog signaling pathway - fly - Papio anubis (olive baboon)
KEGG pathway panu04341
Organism: Papio anubis (olive baboon) (Eukaryotes > Animals > Mammals > Primates)
Projected from a reference pathway through KEGG orthologs, so not all of it need apply to this organism.
Class: Environmental Information Processing > Signal transduction

Hedgehog (Hh) signaling plays essential roles in embryonic development and adult tissue homeostasis. It is first elucidated by genetic studies in Drosophila and the core of the Hh signaling pathway is conserved in evolution. The Hh signaling components include an important complex composed of Cos2, Fu, SuFu and Ci. In the absence of Hh, Ptc inhibits Smo and the complex promotes the formation of the Ci's repressor form CiR. In the presentation of Hh, binding Hh to Ptc relieves Smo repression, which results in Ci's activation and then the increased transcription of Hh target genes in the nucleus.

[Interactions and regulation (reference wiring, genes placed by orthology)]
* PTCH1 inhibits SMO.
* SMURF2/SMURF1 activates PTCH1.
* STK36/116272891 [FU] inhibits SUFU.
* GRK6/GRK4/GRK5 activates SMO by phosphorylation.
* PRKACA/PRKACB/PRKACG activates SMO by phosphorylation.
* CSNK1A1 group (CSNK1A1, CSNK1A1L, CSNK1G2, CSNK1G3, CSNK1G1, 101001218 [CSNK1E]) activates SMO by phosphorylation.

[Genes]
* GSK3B (100998800): glycogen synthase kinase-3 beta isoform X1 [K03083; EC 2.7.11.26]
* SKP1 (101022453): S-phase kinase-associated protein 1 [K03094]
* CUL1 (101000243): cullin-1 [K03347]
* BTRC (101010993): F-box/WD repeat-containing protein 1A isoform X7 [K03362]
* FBXW11 (101025156): F-box/WD repeat-containing protein 11 isoform X1 [K03362]
* RBX1 (101025661): E3 ubiquitin-protein ligase RBX1 isoform X1 [K03868; EC 2.3.2.32]
* CUL3 (101025784): cullin-3 isoform X1 [K03869]
* PRKACA (101020553): cAMP-dependent protein kinase catalytic subunit alpha isoform X2 [K04345; EC 2.7.11.11]
* PRKACB (101026251): cAMP-dependent protein kinase catalytic subunit beta isoform X15 [K04345; EC 2.7.11.11]
* PRKACG (101026282): cAMP-dependent protein kinase catalytic subunit gamma [K04345; EC 2.7.11.11]
* BMP4 (100137596): bone morphogenetic protein 4 precursor [K04662]
* SMURF2 (101009397): E3 ubiquitin-protein ligase SMURF2 isoform X1 [K04678; EC 2.3.2.26]
* SMURF1 (101016514): E3 ubiquitin-protein ligase SMURF1 isoform X1 [K04678; EC 2.3.2.26]
* PTCH1 (101018770): protein patched homolog 1 isoform X1 [K06225]
* SMO (100999654): smoothened homolog isoform X1 [K06226]
* STK36 (100998896): serine/threonine-protein kinase 36 isoform X1 [K06228; EC 2.7.11.1]
* 116272891: serine/threonine-protein kinase 36 isoform X1 [K06228; EC 2.7.11.1]
* SUFU (101024354): suppressor of fused homolog isoform X4 [K06229]
* GRK6 (101000030): G protein-coupled receptor kinase 6 isoform X1 [K08291; EC 2.7.11.16]
* GRK4 (101001106): G protein-coupled receptor kinase 4 isoform X13 [K08291; EC 2.7.11.16]
* GRK5 (101025057): G protein-coupled receptor kinase 5 isoform X3 [K08291; EC 2.7.11.16]
* CSNK1A1 (101004678): casein kinase I isoform X6 [K08957; EC 2.7.11.1]
* CSNK1A1L (101008836): casein kinase I [K08957; EC 2.7.11.1]
* CSNK1G2 (101003837): casein kinase I [K08958; EC 2.7.11.1]
* CSNK1G3 (101017253): casein kinase I isoform X5 [K08958; EC 2.7.11.1]
* CSNK1G1 (101022101): casein kinase I isoform X8 [K08958; EC 2.7.11.1]
* 101001218: casein kinase I isoform X2 [K08960; EC 2.7.11.1]
* EN1 (101009365): homeobox protein engrailed [K09319]
* EN2 (101019723): homeobox protein engrailed [K09319]
* SPOP (100997779): speckle-type POZ protein [K10523]
* SPOPL (101026129): speckle-type POZ protein [K10523]
* 101008901: protein-cysteine N-palmitoyltransferase HHAT [K24678; EC 2.3.1.-]
* DISP1 (101026138): protein dispatched homolog 1 isoform X1 [K24680]
